Fatty acid degradation - Daucus carota (carrot)
KEGG pathway dcr00071
Organism: Daucus carota (carrot) (Eukaryotes > Plants > Eudicots > Parsley family)
Projected from a reference pathway through KEGG orthologs, so not all of it need apply to this organism.
Class: Metabolism > Lipid metabolism

[beta-Oxidation (module M00087, complete in this genome)]
1. Palmitoyl-CoA => trans-Hexadec-2-enoyl-CoA. Palmitoyl-CoA + FAD <=> trans-Hexadec-2-enoyl-CoA + FADH2 (R01279, EC 1.3.8.7). Catalysed by acyl-CoA dehydrogenase: 108192261, 108199563.
2. trans-Hexadec-2-enoyl-CoA <=> (S)-3-Hydroxyhexadecanoyl-CoA. (S)-3-Hydroxyhexadecanoyl-CoA <=> trans-Hexadec-2-enoyl-CoA + H2O (R04738, EC 4.2.1.17). Catalysed by enoyl-CoA hydratase: 108200336; enoyl-CoA hydratase/3-hydroxyacyl-CoA dehydrogenase: 108199406, 108199516, 108202825, 108203297.
3. (S)-3-Hydroxyhexadecanoyl-CoA <=> 3-Oxopalmitoyl-CoA. (S)-3-Hydroxyhexadecanoyl-CoA + NAD+ <=> 3-Oxopalmitoyl-CoA + NADH + H+ (R04737, EC 1.1.1.211, 1.1.1.35). Catalysed by enoyl-CoA hydratase/3-hydroxyacyl-CoA dehydrogenase: 108199406, 108199516, 108202825, 108203297.
4. 3-Oxopalmitoyl-CoA <=> Tetradecanoyl-CoA + Acetyl-CoA. Tetradecanoyl-CoA + Acetyl-CoA <=> CoA + 3-Oxopalmitoyl-CoA (R03991, EC 2.3.1.16). Catalysed by acetyl-CoA acyltransferase 1: 108199687, 108205300.
5. Tetradecanoyl-CoA => trans-Tetradec-2-enoyl-CoA. Tetradecanoyl-CoA + FAD <=> trans-Tetradec-2-enoyl-CoA + FADH2 (R03990, EC 1.3.8.7). Catalysed by acyl-CoA dehydrogenase: 108192261, 108199563.
6. trans-Tetradec-2-enoyl-CoA <=> (S)-3-Hydroxytetradecanoyl-CoA. (S)-3-Hydroxytetradecanoyl-CoA <=> trans-Tetradec-2-enoyl-CoA + H2O (R04740, EC 4.2.1.17). Catalysed by enoyl-CoA hydratase: 108200336; enoyl-CoA hydratase/3-hydroxyacyl-CoA dehydrogenase: 108199406, 108199516, 108202825, 108203297.
7. (S)-3-Hydroxytetradecanoyl-CoA <=> 3-Oxotetradecanoyl-CoA. (S)-3-Hydroxytetradecanoyl-CoA + NAD+ <=> 3-Oxotetradecanoyl-CoA + NADH (R04739, EC 1.1.1.211, 1.1.1.35). Catalysed by enoyl-CoA hydratase/3-hydroxyacyl-CoA dehydrogenase: 108199406, 108199516, 108202825, 108203297.
8. 3-Oxotetradecanoyl-CoA <=> Lauroyl-CoA + Acetyl-CoA. Lauroyl-CoA + Acetyl-CoA <=> CoA + 3-Oxotetradecanoyl-CoA (R03858, EC 2.3.1.16). Catalysed by acetyl-CoA acyltransferase 1: 108199687, 108205300.
9. Lauroyl-CoA => 2-trans-Dodecenoyl-CoA. Lauroyl-CoA + FAD <=> 2-trans-Dodecenoyl-CoA + FADH2 (R03857, EC 1.3.8.7). Catalysed by acyl-CoA dehydrogenase: 108192261, 108199563.
10. 2-trans-Dodecenoyl-CoA <=> (S)-3-Hydroxydodecanoyl-CoA. (S)-3-Hydroxydodecanoyl-CoA <=> 2-trans-Dodecenoyl-CoA + H2O (R04170, EC 4.2.1.17). Catalysed by enoyl-CoA hydratase: 108200336; enoyl-CoA hydratase/3-hydroxyacyl-CoA dehydrogenase: 108199406, 108199516, 108202825, 108203297.
11. (S)-3-Hydroxydodecanoyl-CoA <=> 3-Oxododecanoyl-CoA. (S)-3-Hydroxydodecanoyl-CoA + NAD+ <=> 3-Oxododecanoyl-CoA + NADH + H+ (R04741, EC 1.1.1.211, 1.1.1.35). Catalysed by enoyl-CoA hydratase/3-hydroxyacyl-CoA dehydrogenase: 108199406, 108199516, 108202825, 108203297.
12. 3-Oxododecanoyl-CoA <=> Decanoyl-CoA + Acetyl-CoA. Decanoyl-CoA + Acetyl-CoA <=> CoA + 3-Oxododecanoyl-CoA (R04742, EC 2.3.1.16). Catalysed by acetyl-CoA acyltransferase 1: 108199687, 108205300.
13. Decanoyl-CoA => trans-Dec-2-enoyl-CoA. Decanoyl-CoA + FAD <=> trans-Dec-2-enoyl-CoA + FADH2 (R04754, EC 1.3.8.7). Catalysed by acyl-CoA dehydrogenase: 108192261, 108199563.
14. trans-Dec-2-enoyl-CoA <=> (S)-Hydroxydecanoyl-CoA. (S)-Hydroxydecanoyl-CoA <=> trans-Dec-2-enoyl-CoA + H2O (R04744, EC 4.2.1.17). Catalysed by enoyl-CoA hydratase: 108200336; enoyl-CoA hydratase/3-hydroxyacyl-CoA dehydrogenase: 108199406, 108199516, 108202825, 108203297.
15. (S)-Hydroxydecanoyl-CoA <=> 3-Oxodecanoyl-CoA. (S)-Hydroxydecanoyl-CoA + NAD+ <=> 3-Oxodecanoyl-CoA + NADH + H+ (R04743, EC 1.1.1.211, 1.1.1.35). Catalysed by enoyl-CoA hydratase/3-hydroxyacyl-CoA dehydrogenase: 108199406, 108199516, 108202825, 108203297.
16. 3-Oxodecanoyl-CoA <=> Octanoyl-CoA + Acetyl-CoA. Octanoyl-CoA + Acetyl-CoA <=> CoA + 3-Oxodecanoyl-CoA (R03778, EC 2.3.1.16). Catalysed by acetyl-CoA acyltransferase 1: 108199687, 108205300.
17. Octanoyl-CoA => trans-Oct-2-enoyl-CoA. Octanoyl-CoA + FAD <=> trans-Oct-2-enoyl-CoA + FADH2 (R03777, EC 1.3.8.7). Catalysed by acyl-CoA dehydrogenase: 108192261, 108199563.
18. trans-Oct-2-enoyl-CoA <=> (S)-3-Hydroxyoctanoyl-CoA. (S)-3-Hydroxyoctanoyl-CoA <=> trans-Oct-2-enoyl-CoA + H2O (R04746, EC 4.2.1.17). Catalysed by enoyl-CoA hydratase: 108200336; enoyl-CoA hydratase/3-hydroxyacyl-CoA dehydrogenase: 108199406, 108199516, 108202825, 108203297.
19. (S)-3-Hydroxyoctanoyl-CoA <=> 3-Oxooctanoyl-CoA. (S)-3-Hydroxyoctanoyl-CoA + NAD+ <=> 3-Oxooctanoyl-CoA + NADH + H+ (R04745, EC 1.1.1.211, 1.1.1.35). Catalysed by enoyl-CoA hydratase/3-hydroxyacyl-CoA dehydrogenase: 108199406, 108199516, 108202825, 108203297.
20. 3-Oxooctanoyl-CoA <=> Hexanoyl-CoA + Acetyl-CoA. Hexanoyl-CoA + Acetyl-CoA <=> CoA + 3-Oxooctanoyl-CoA (R04747, EC 2.3.1.16). Catalysed by acetyl-CoA acyltransferase 1: 108199687, 108205300.
21. Hexanoyl-CoA => trans-Hex-2-enoyl-CoA. Hexanoyl-CoA + FAD <=> trans-Hex-2-enoyl-CoA + FADH2 (R04751, EC 1.3.8.7). Catalysed by acyl-CoA dehydrogenase: 108192261, 108199563.
22. trans-Hex-2-enoyl-CoA <=> (S)-Hydroxyhexanoyl-CoA. (S)-Hydroxyhexanoyl-CoA <=> trans-Hex-2-enoyl-CoA + H2O (R04749, EC 4.2.1.17). Catalysed by enoyl-CoA hydratase: 108200336; enoyl-CoA hydratase/3-hydroxyacyl-CoA dehydrogenase: 108199406, 108199516, 108202825, 108203297.
23. (S)-Hydroxyhexanoyl-CoA <=> 3-Oxohexanoyl-CoA. (S)-Hydroxyhexanoyl-CoA + NAD+ <=> 3-Oxohexanoyl-CoA + NADH + H+ (R04748, EC 1.1.1.211, 1.1.1.35). Catalysed by enoyl-CoA hydratase/3-hydroxyacyl-CoA dehydrogenase: 108199406, 108199516, 108202825, 108203297.
24. 3-Oxohexanoyl-CoA <=> Butanoyl-CoA + Acetyl-CoA. Acetyl-CoA + Butanoyl-CoA <=> CoA + 3-Oxohexanoyl-CoA (R01177, EC 2.3.1.16, 2.3.1.9). Catalysed by acetyl-CoA C-acetyltransferase: 108210032, 108222890, 108224323; acetyl-CoA acyltransferase 1: 108199687, 108205300.
25. Butanoyl-CoA => Crotonoyl-CoA. Butanoyl-CoA + FAD <=> FADH2 + Crotonoyl-CoA (R01175, EC 1.3.8.7). Catalysed by acyl-CoA dehydrogenase: 108192261, 108199563.
26. Crotonoyl-CoA <=> (S)-3-Hydroxybutanoyl-CoA. (S)-3-Hydroxybutanoyl-CoA <=> Crotonoyl-CoA + H2O (R03026, EC 4.2.1.17). Catalysed by enoyl-CoA hydratase: 108200336; enoyl-CoA hydratase/3-hydroxyacyl-CoA dehydrogenase: 108199406, 108199516, 108202825, 108203297.
27. (S)-3-Hydroxybutanoyl-CoA <=> Acetoacetyl-CoA. (S)-3-Hydroxybutanoyl-CoA + NAD+ <=> Acetoacetyl-CoA + NADH + H+ (R01975, EC 1.1.1.35). Catalysed by enoyl-CoA hydratase/3-hydroxyacyl-CoA dehydrogenase: 108199406, 108199516, 108202825, 108203297.
28. Acetoacetyl-CoA <=> Acetyl-CoA. 2 Acetyl-CoA <=> CoA + Acetoacetyl-CoA (R00238, EC 2.3.1.16, 2.3.1.9). Catalysed by acetyl-CoA C-acetyltransferase: 108210032, 108222890, 108224323; acetyl-CoA acyltransferase 1: 108199687, 108205300.

[Further reactions]
- Hexadecanoic acid <=> Palmitoyl-CoA. ATP + Hexadecanoic acid + CoA <=> AMP + Palmitoyl-CoA + Diphosphate (R01280, EC 6.2.1.3). Catalysed by long-chain-fatty-acid---CoA ligase: 108192900, 108196487, 108197017, 108199626, 108199885, 108200028, 108202948, 108208914, 108209981, 108211240, 108211861, 108219013, 108223155, 108223649, 108225700, 108225722.
- cis,cis-3,6-Dodecadienoyl-CoA <=> trans,cis-Lauro-2,6-dienoyl-CoA (R04756, EC 5.3.3.8). Catalysed by Delta3-Delta2-enoyl-CoA isomerase: 108197081, 108197483, 108198654, 108217203, 108217902, 108217966, 108218055.
- Primary alcohol <=> Aldehyde. Primary alcohol + NAD+ <=> Aldehyde + NADH + H+ (R00623, EC 1.1.1.1). Catalysed by S-(hydroxymethyl)glutathione dehydrogenase / alcohol dehydrogenase: 108205051, 108212174, 108214322, 108214323, 108214324, 108214325, 108225144; alcohol dehydrogenase class-P: 108199816, 108199900, 108214136, 108217675, 108217676.
- Aldehyde <=> Fatty acid. Aldehyde + NAD+ + H2O <=> Fatty acid + NADH + H+ (R00631, EC 1.2.1.3). Catalysed by aldehyde dehydrogenase (NAD+): 108192274, 108192311, 108196935, 108197406, 108199229, 108203450, 108208439, 108210570, 108214111, 108223742; aldehyde dehydrogenase family 7 member A1: 108228021.
- Fatty acid => omega-Hydroxy fatty acid. Fatty acid + Oxygen + [Reduced NADPH---hemoprotein reductase] <=> omega-Hydroxy fatty acid + [Oxidized NADPH---hemoprotein reductase] + H2O (R01348, EC 1.14.14.80). Catalysed by long-chain fatty acid omega-monooxygenase: 108219920; long-chain fatty acid omega-monooxygenase: 108197204.

[Other genes on the map]
- 108199991: peroxisomal acyl-coenzyme
- 108209920: peroxisomal acyl-coenzyme
- 108214392: acyl-coenzyme
- 108214421: acyl-coenzyme
- 108215049: acyl-coenzyme
- 108215634: acyl-coenzyme
- 108219345: acyl-coenzyme
- 108228128: acyl-coenzyme

[Modules complete in this genome]
- beta-Oxidation, acyl-CoA synthesis (M00086)
- beta-Oxidation (M00087)
